Glycosylphosphatidylinositol-anchor biosynthesis in Gryllotalpicola protaetiae

Class: Glycolipid biosynthesis. Proteins placed by automatic annotation (unreviewed entries).

Other members. Genes: D7I44_09770 (A0A387BS16)
